A KEGG organism pathway
Organism: Rickettsia slovaca D-CWPP (Prokaryotes > Bacteria > Alphaproteobacteria > Rickettsia)
Derived from the reference map by orthology, which does not show that the pathway is active here.

Reactions
* UDP-N-acetyl-alpha-D-glucosamine => UDP-N-acetyl-3-(1-carboxyvinyl)-D-glucosamine. Phosphoenolpyruvate + UDP-N-acetyl-alpha-D-glucosamine <=> UDP-N-acetyl-3-(1-carboxyvinyl)-D-glucosamine + Orthophosphate (R00660, EC 2.5.1.7). Catalysed by UDP-N-acetylglucosamine 1-carboxyvinyltransferase: MC3_04945.
* UDP-N-acetyl-3-(1-carboxyvinyl)-D-glucosamine => UDP-N-acetylmuramate. UDP-N-acetylmuramate + NAD+ <=> UDP-N-acetyl-3-(1-carboxyvinyl)-D-glucosamine + NADH + H+ (R03191, EC 1.3.1.98). Catalysed by UDP-N-acetylmuramate dehydrogenase: murB (MC3_01915).
* UDP-N-acetylmuramate => UDP-N-acetylmuramoyl-L-alanine. ATP + UDP-N-acetylmuramate + L-Alanine <=> ADP + Orthophosphate + UDP-N-acetylmuramoyl-L-alanine (R03193, EC 6.3.2.8). Catalysed by UDP-N-acetylmuramate--alanine ligase: murC (MC3_01910).
* UDP-N-acetylmuramoyl-L-alanine => UDP-N-acetylmuramoyl-L-alanyl-D-glutamate. ATP + UDP-N-acetylmuramoyl-L-alanine + D-Glutamate <=> ADP + Orthophosphate + UDP-N-acetylmuramoyl-L-alanyl-D-glutamate (R02783, EC 6.3.2.9). Catalysed by UDP-N-acetylmuramoylalanine--D-glutamate ligase: murD (MC3_03165).
* UDP-N-acetylmuramoyl-L-alanyl-gamma-D-glutamyl-L-lysine + D-Alanyl-D-alanine => UDPMurNAc(oyl-L-Ala-D-gamma-Glu-L-Lys-D-Ala-D-Ala). ATP + UDP-N-acetylmuramoyl-L-alanyl-gamma-D-glutamyl-L-lysine + D-Alanyl-D-alanine <=> ADP + Orthophosphate + UDPMurNAc(oyl-L-Ala-D-gamma-Glu-L-Lys-D-Ala-D-Ala) (R04573, EC 6.3.2.10). Catalysed by UDP-N-acetylmuramoyl-tripeptide--D-alanyl-D-alanine ligase: MC3_05075.
* UDPMurNAc(oyl-L-Ala-D-gamma-Glu-L-Lys-D-Ala-D-Ala) + di-trans,poly-cis-Undecaprenyl phosphate => MurAc(oyl-L-Ala-D-gamma-Glu-L-Lys-D-Ala-D-Ala)-diphospho-undecaprenol. UDPMurNAc(oyl-L-Ala-D-gamma-Glu-L-Lys-D-Ala-D-Ala) + di-trans,poly-cis-Undecaprenyl phosphate <=> UMP + MurAc(oyl-L-Ala-D-gamma-Glu-L-Lys-D-Ala-D-Ala)-diphospho-undecaprenol (R05629, EC 2.7.8.13). Catalysed by phospho-N-acetylmuramoyl-pentapeptide-transferase: mraY (MC3_05070).
* MurAc(oyl-L-Ala-D-gamma-Glu-L-Lys-D-Ala-D-Ala)-diphospho-undecaprenol => Undecaprenyl-diphospho-N-acetylmuramoyl-(N-acetylglucosamine)-L-alanyl-gamma-D-glutamyl-L-lysyl-D-alanyl-D-alanine. MurAc(oyl-L-Ala-D-gamma-Glu-L-Lys-D-Ala-D-Ala)-diphospho-undecaprenol + UDP-N-acetyl-alpha-D-glucosamine <=> Undecaprenyl-diphospho-N-acetylmuramoyl-(N-acetylglucosamine)-L-alanyl-gamma-D-glutamyl-L-lysyl-D-alanyl-D-alanine + UDP (R05662, EC 2.4.1.227). Catalysed by UDP-N-acetylglucosamine--N-acetylmuramyl-(pentapeptide) pyrophosphoryl-undecaprenol N-acetylglucosamine transferase: murG (MC3_03175).
* UDP-N-acetylmuramoyl-L-alanyl-D-glutamate => UDP-N-acetylmuramoyl-L-alanyl-gamma-D-glutamyl-meso-2,6-diaminopimelate. ATP + UDP-N-acetylmuramoyl-L-alanyl-D-glutamate + meso-2,6-Diaminoheptanedioate <=> ADP + Orthophosphate + UDP-N-acetylmuramoyl-L-alanyl-gamma-D-glutamyl-meso-2,6-diaminopimelate (R02788, EC 6.3.2.13). Catalysed by UDP-N-acetylmuramoyl-L-alanyl-D-glutamate--2,6-diaminopimelate ligase: murE (MC3_05080).
* UDP-N-acetylmuramoyl-L-alanyl-gamma-D-glutamyl-meso-2,6-diaminopimelate + D-Alanyl-D-alanine => UDP-N-acetylmuramoyl-L-alanyl-D-glutamyl-6-carboxy-L-lysyl-D-alanyl-D-alanine. ATP + UDP-N-acetylmuramoyl-L-alanyl-gamma-D-glutamyl-meso-2,6-diaminopimelate + D-Alanyl-D-alanine <=> ADP + Orthophosphate + UDP-N-acetylmuramoyl-L-alanyl-D-glutamyl-6-carboxy-L-lysyl-D-alanyl-D-alanine (R04617, EC 6.3.2.10). Catalysed by UDP-N-acetylmuramoyl-tripeptide--D-alanyl-D-alanine ligase: MC3_05075.
* UDP-N-acetylmuramoyl-L-alanyl-D-glutamyl-6-carboxy-L-lysyl-D-alanyl-D-alanine + di-trans,poly-cis-Undecaprenyl phosphate => Undecaprenyl-diphospho-N-acetylmuramoyl-L-alanyl-D-glutamyl-meso-2,6-diaminopimeloyl-D-alanyl-D-alanine. UDP-N-acetylmuramoyl-L-alanyl-D-glutamyl-6-carboxy-L-lysyl-D-alanyl-D-alanine + di-trans,poly-cis-Undecaprenyl phosphate <=> UMP + Undecaprenyl-diphospho-N-acetylmuramoyl-L-alanyl-D-glutamyl-meso-2,6-diaminopimeloyl-D-alanyl-D-alanine (R05630, EC 2.7.8.13). Catalysed by phospho-N-acetylmuramoyl-pentapeptide-transferase: mraY.
* Undecaprenyl-diphospho-N-acetylmuramoyl-L-alanyl-D-glutamyl-meso-2,6-diaminopimeloyl-D-alanyl-D-alanine => Undecaprenyl-diphospho-N-acetylmuramoyl-(N-acetylglucosamine)-L-alanyl-D-glutamyl-meso-2,6-diaminopimeloyl-D-alanyl-D-alanine. Undecaprenyl-diphospho-N-acetylmuramoyl-L-alanyl-D-glutamyl-meso-2,6-diaminopimeloyl-D-alanyl-D-alanine + UDP-N-acetyl-alpha-D-glucosamine <=> Undecaprenyl-diphospho-N-acetylmuramoyl-(N-acetylglucosamine)-L-alanyl-D-glutamyl-meso-2,6-diaminopimeloyl-D-alanyl-D-alanine + UDP (R05032, EC 2.4.1.227). Catalysed by UDP-N-acetylglucosamine--N-acetylmuramyl-(pentapeptide) pyrophosphoryl-undecaprenol N-acetylglucosamine transferase: murG.
* UDP-N-acetyl-3-(1-carboxyvinyl)-D-glucosamine => UDP-N-acetylmuramate. UDP-N-acetylmuramate + NADP+ <=> UDP-N-acetyl-3-(1-carboxyvinyl)-D-glucosamine + NADPH + H+ (R03192, EC 1.3.1.98). Catalysed by UDP-N-acetylmuramate dehydrogenase: murB.
* D-Alanine <=> D-Alanyl-D-alanine. ATP + 2 D-Alanine <=> ADP + Orthophosphate + D-Alanyl-D-alanine (R01150, EC 6.3.2.4). Catalysed by D-alanine-D-alanine ligase: ddl (MC3_01920).
* trans,trans-Farnesyl diphosphate => di-trans,poly-cis-Undecaprenyl diphosphate. trans,trans-Farnesyl diphosphate + 8 Isopentenyl diphosphate <=> di-trans,poly-cis-Undecaprenyl diphosphate + 8 Diphosphate (R06447, EC 2.5.1.31). Catalysed by undecaprenyl diphosphate synthase: MC3_03335.

Other genes on the map
* MC3_06900: Penicillin-binding protein 1A [K05366; EC 2.4.99.28, 3.4.16.4]
* MC3_01430: bifunctional penicillin-binding protein 1C [K05367; EC 2.4.99.28]
* MC3_03170: cell division protein FtsW [K03588; EC 2.4.99.28]
* MC3_02170: rod shape-determining protein rodA [K05837; EC 2.4.99.28]
* MC3_04770: penicillin-binding protein [K05515; EC 3.4.16.4]
* MC3_04785: penicillin-binding protein [K03587; EC 3.4.16.4]
* MC3_03055: Penicillin-binding protein dacF precursor [K07258; EC 3.4.16.4]

This pathway is Peptidoglycan biosynthesis - Rickettsia slovaca D-CWPP.
KEGG pathway rsw00550
Class: Metabolism > Glycan biosynthesis and metabolism
